# Polyamine metabolism > spermidine/spermine > synthesis > S-adenosyl methionine decarboxylase

Organism: Galdieria sulphuraria
Source: MapMan bin assignment (Mercator4 X4, Ensembl Plants 39)

Genes assigned to this bin (1):
- Gasu_01970 (S-adenosylmethionine decarboxylase)

Identifier: 8.2.1.1
Parent bin: Polyamine metabolism > spermidine/spermine > synthesis
